# RNA homeostasis > mRNA surveillance pathways > No-Go Decay (NGD) pathway > Ribosome-associated Quality Control (RQC) complex

Organism: Solanum tuberosum
Source: MapMan bin assignment (Mercator4 v7, UniTato)

RNA homeostasis > mRNA surveillance pathways > No-Go Decay (NGD) pathway > Ribosome-associated Quality Control (RQC) complex > E3 ubiquitin ligase component *(LTN1) (1):
Soltu.DM.09G013510

RNA homeostasis > mRNA surveillance pathways > No-Go Decay (NGD) pathway > Ribosome-associated Quality Control (RQC) complex > component *(RQC1) (1):
- Soltu.DM.08G006530

RNA homeostasis > mRNA surveillance pathways > No-Go Decay (NGD) pathway > Ribosome-associated Quality Control (RQC) complex > component *(RQC2) (2):
Soltu.DM.01G018440 Soltu.DM.01G018470

Identifier: 16.2.3.2
Parent bin: RNA homeostasis > mRNA surveillance pathways > No-Go Decay (NGD) pathway
Child terms with annotated genes: RNA homeostasis > mRNA surveillance pathways > No-Go Decay (NGD) pathway > Ribosome-associated Quality Control (RQC) complex > E3 ubiquitin ligase component *(LTN1) (1); RNA homeostasis > mRNA surveillance pathways > No-Go Decay (NGD) pathway > Ribosome-associated Quality Control (RQC) complex > component *(RQC1) (1); RNA homeostasis > mRNA surveillance pathways > No-Go Decay (NGD) pathway > Ribosome-associated Quality Control (RQC) complex > component *(RQC2) (2)
